transport > metal;protein > degradation > metalloprotease
Chlamydomonas reinhardtii, MapMan bin assignment (MapMan 3, JGI v5.5)

Parent bin: transport > metal;protein > degradation

Genes assigned to this bin (1):
- CHLRE_16g652100v5 (uncharacterized protein)
